L-lysine degradation via saccharopine pathway in Cellulophaga fucicola

Class: Amino-acid degradation. Proteins placed by automatic annotation (unreviewed entries).

Sub-pathway: glutaryl-CoA from L-lysine
Step 6 of 6: dihydrolipoyllysine-residue succinyltransferase (EC 2.3.1.61). Genes: SAMN05660313_01882 (A0A1K1PHA6)
  N(6)-[(R)-dihydrolipoyl]-L-lysyl-[protein] + succinyl-CoA = N(6)-[(R)-S(8)-succinyldihydrolipoyl]-L-lysyl-[protein] + CoA [RHEA:15213]
